# Tyrosine metabolism - Chryseobacterium shandongense
KEGG pathway csha00350
Organism: Chryseobacterium shandongense (Prokaryotes > Bacteria > Bacteroidota > Chryseobacterium)
Genes are placed on KEGG's reference pathway by orthology. The organism may not use every step.
Class: Metabolism > Amino acid metabolism

Tyrosine degradation, tyrosine => homogentisate (module M00044, partly present):
Step 1: L-Tyrosine <=> 3-(4-Hydroxyphenyl)pyruvate. L-Tyrosine + 2-Oxoglutarate <=> 3-(4-Hydroxyphenyl)pyruvate + L-Glutamate (R00734, EC 2.6.1.1, 2.6.1.9). Catalysed by aspartate aminotransferase: EG350_09700, EG350_11070, EG350_15790; histidinol-phosphate aminotransferase: hisC (EG350_10295).
Step 2: 3-(4-Hydroxyphenyl)pyruvate => Homogentisate. 3-(4-Hydroxyphenyl)pyruvate + Oxygen <=> Homogentisate + CO2 (R02521, EC 1.13.11.27). Catalysed by 4-hydroxyphenylpyruvate dioxygenase: hppD (EG350_05350).
Step 3: Homogentisate => 4-Maleylacetoacetate. Homogentisate + Oxygen <=> 4-Maleylacetoacetate (R02519, EC 1.13.11.5). Catalysed by homogentisate 1,2-dioxygenase: EG350_05360.
Step 4: 4-Maleylacetoacetate => 4-Fumarylacetoacetate. Reaction R03181. No gene is listed for this step.
Step 5: 4-Fumarylacetoacetate => Acetoacetate + Fumarate. Acetoacetate + Fumarate <=> 4-Fumarylacetoacetate + H2O (R01364, EC 3.7.1.2). Catalysed by fumarylacetoacetase: fahA (EG350_05340).

Further reactions:
* L-Tyrosine <=> Phenol. L-Tyrosine + H2O <=> Phenol + Pyruvate + Ammonia (R00728, EC 4.1.99.2). Catalysed by tyrosine phenol-lyase: EG350_19400.
* Succinate semialdehyde => Succinate. Succinate semialdehyde + NAD+ + H2O <=> Succinate + NADH + H+ (R00713, EC 1.2.1.16). Catalysed by succinate-semialdehyde dehydrogenase / glutarate-semialdehyde dehydrogenase: EG350_02430.
* Succinate semialdehyde => Succinate. Succinate semialdehyde + NADP+ + H2O <=> Succinate + NADPH + H+ (R00714, EC 1.2.1.16, 1.2.1.79). Catalysed by succinate-semialdehyde dehydrogenase / glutarate-semialdehyde dehydrogenase: EG350_02430.
* 3,4-Dihydroxyphenylethyleneglycol <=> 3,4-Dihydroxymandelaldehyde. 3,4-Dihydroxyphenylethyleneglycol + NAD+ <=> 3,4-Dihydroxymandelaldehyde + NADH + H+ (R04880, EC 1.1.1.1). Catalysed by alcohol dehydrogenase, propanol-preferring: adhP (EG350_14615).
